Organism: Cellulomonas fimi ATCC 484. Proteins placed by automatic annotation (unreviewed entries).

Sub-pathway: (S)-tetrahydrodipicolinate from L-aspartate
Step 1 of 4: aspartate kinase (EC 2.7.2.4). Genes: Celf_3411 (F4H1V3)
  L-aspartate + ATP = 4-phospho-L-aspartate + ADP [RHEA:23776]
Step 2 of 4: aspartate-semialdehyde dehydrogenase (EC 1.2.1.11). Genes: asd (Celf_3410, F4H1V2)
  L-aspartate 4-semialdehyde + phosphate + NADP(+) = 4-phospho-L-aspartate + NADPH + H(+) [RHEA:24284]
Step 3 of 4: 4-hydroxy-tetrahydrodipicolinate synthase (EC 4.3.3.7). Genes: dapA (Celf_1551, F4H751)
  L-aspartate 4-semialdehyde + pyruvate = (2S,4S)-4-hydroxy-2,3,4,5-tetrahydrodipicolinate + H2O + H(+) [RHEA:34171]
Step 4 of 4: 4-hydroxy-tetrahydrodipicolinate reductase (EC 1.17.1.8). Genes: dapB (Celf_1543, F4H743)
  (S)-2,3,4,5-tetrahydrodipicolinate + NAD(+) + H2O = (2S,4S)-4-hydroxy-2,3,4,5-tetrahydrodipicolinate + NADH + H(+) [RHEA:35323]
  (S)-2,3,4,5-tetrahydrodipicolinate + NADP(+) + H2O = (2S,4S)-4-hydroxy-2,3,4,5-tetrahydrodipicolinate + NADPH + H(+) [RHEA:35331]

Sub-pathway: LL-2,6-diaminopimelate from (S)-tetrahydrodipicolinate (succinylase route)
Step 1 of 3: 2,3,4,5-tetrahydropyridine-2,6-dicarboxylate N-succinyltransferase (EC 2.3.1.117). Genes: dapD (Celf_2890, F4H8K4)
  (S)-2,3,4,5-tetrahydrodipicolinate + succinyl-CoA + H2O = (S)-2-succinylamino-6-oxoheptanedioate + CoA [RHEA:17325]

Sub-pathway: DL-2,6-diaminopimelate from LL-2,6-diaminopimelate
Step 1 of 1: diaminopimelate epimerase (EC 5.1.1.7). Genes: dapF (Celf_1580, F4H780)
  (2S,6S)-2,6-diaminopimelate = meso-2,6-diaminopimelate [RHEA:15393]

Sub-pathway: L-lysine from DL-2,6-diaminopimelate
Step 1 of 1: diaminopimelate decarboxylase (EC 4.1.1.20). Genes: lysA (Celf_2820, F4H7Y3)
  meso-2,6-diaminopimelate + H(+) = L-lysine + CO2 [RHEA:15101]

Pathway: L-lysine biosynthesis via DAP pathway (amino-acid biosynthesis) in Cellulomonas fimi ATCC 484.
